(S)-3-hydroxy-3-methylglutaryl-CoA degradation in Saimiri boliviensis boliviensis

Class: Metabolic intermediate metabolism. Proteins placed by automatic annotation (unreviewed entries).

Sub-pathway: acetoacetate from (S)-3-hydroxy-3-methylglutaryl-CoA
Step 1 of 1: hydroxymethylglutaryl-CoA lyase (EC 4.1.3.4). Genes: ENSSBOG00000021529.1 (A0A2K6SPI1), ENSSBOG00000035484.1 (A0A2K6V3X1)
  (3S)-3-hydroxy-3-methylglutaryl-CoA = acetoacetate + acetyl-CoA [RHEA:24404]
